phosphatidate metabolism, as a signaling molecule

Organism: Prunus persica
Source: PpersicaCyc enzyme list, placed on PMN pathways by enzyme name (computationally predicted pathway/genome database)

Identifier: PWY-7039
Synonyms: PA metabolism
Pathway class: Phospholipid Biosynthesis
Evidence in the reference record: computational

Summary (from the reference record of this pathway):
Phosphatidate (PA) is an intermediate in structural lipid biosynthesis (see phospholipid biosynthesis II and triacylglycerol biosynthesis). PA has also emerged as an important second messenger in plants as it was known for animals. In plants, PA is rapidly and transiently generated in response to a number of biotic (pathogens) and abiotic (such as cold and salt stress) stimulates (reviewed in [PMID 16023886]). Using a so-called differential labeling method, it was shown that there are two pathways, the phospholipase C and diacylglycerol kinase pathway (PLC pathway), and the phospholipase D pathway (PLD pathway), that generate PA as a signaling molecule in response to environmental signals (reviewed in [PMID 19394438]). In the PLC pathway, phosphatidylinositol-4,5-bisphosphate, derived from phosphatidylinositol, is converted to diacylglycerol which is rapidly phosphorylated to PA. In the PLD pathway, PA is directly formed from structural lipid phosphatidylcholine. The two pathways are differentially activated in response to different stimulates [PMID 16023886]. Once formed, PA can be further converted to diacylglycerol pyrophosphate (DGPP) by PA kinase (reviewed in [PMID 16469533]). This is a possible mechanism in PA attenuation. Interestingly, mammals do not seem to have PA kinase activity.

Steps:
1. a 1,2-diacyl-sn-glycerol 3-diphosphate + H2O => a phosphatidate + phosphate + H+ (EC 3.6.1.75; RXN-11277)
   enzyme: diacylglycerol pyrophosphate phosphatase, encoded by Prupe.1G317400, Prupe.5G225500, Prupe.1G317500
   follows step 5
2. a 1-phosphatidyl-1D-myo-inositol 4,5-bisphosphate + H2O => a 1,2-diacyl-sn-glycerol + D-myo-inositol (1,4,5)-trisphosphate + H+ (EC 3.1.4.11; 3.1.4.11-RXN)
   enzyme: 1-phosphatidylinositol-4,5-bisphosphate phosphodiesterase, encoded by Prupe.6G056900, Prupe.2G250100, Prupe.6G056800, Prupe.8G162500, Prupe.8G160300, Prupe.2G250000, Prupe.6G056700
3. ATP + a 1,2-diacyl-sn-glycerol => H+ + a phosphatidate + ADP (EC 2.7.1.107; DIACYLGLYKIN-RXN)
   enzyme: diacylglycerol kinase, encoded by Prupe.1G094900, Prupe.3G176200, Prupe.4G191900, Prupe.4G282200, Prupe.5G002200, Prupe.5G221300, Prupe.2G175700, Prupe.5G203000, Prupe.8G030500, Prupe.7G257200, Prupe.8G168800, Prupe.3G175800, Prupe.8G240500, Prupe.3G273400, Prupe.3G228600, Prupe.3G176000
4. a phosphatidylcholine + H2O => a phosphatidate + choline + H+ (EC 3.1.4.4; PHOSCHOL-RXN)
   enzyme: phosphatidylcholine cholineesterase, encoded by Prupe.3G084800, Prupe.2G152100, Prupe.6G186100, Prupe.5G088300, Prupe.6G317900, Prupe.1G480500, Prupe.1G393700, Prupe.7G175400, Prupe.7G243800, Prupe.1G130000, Prupe.1G359000, Prupe.1G574700, Prupe.3G051200
5. a phosphatidate + ATP <=> a 1,2-diacyl-sn-glycerol 3-diphosphate + ADP (EC 2.7.4; RXN-13336)
   no enzyme is linked to this step in the database
   follows step 1, 3

Genes (39): Prupe.1G317400, Prupe.5G225500, Prupe.1G317500, Prupe.6G056900, Prupe.2G250100, Prupe.6G056800, Prupe.8G162500, Prupe.8G160300, Prupe.2G250000, Prupe.6G056700, Prupe.1G094900, Prupe.3G176200, Prupe.4G191900, Prupe.4G282200, Prupe.5G002200, Prupe.5G221300, Prupe.2G175700, Prupe.5G203000, Prupe.8G030500, Prupe.7G257200, Prupe.8G168800, Prupe.3G175800, Prupe.8G240500, Prupe.3G273400, Prupe.3G228600, Prupe.3G176000, Prupe.3G084800, Prupe.2G152100, Prupe.6G186100, Prupe.5G088300, Prupe.6G317900, Prupe.1G480500, Prupe.1G393700, Prupe.7G175400, Prupe.7G243800, Prupe.1G130000, Prupe.1G359000, Prupe.1G574700, Prupe.3G051200
